# Histidine metabolism - Tachysurus vachellii
KEGG pathway tvc00340
Organism: Tachysurus vachellii (Eukaryotes > Animals > Fishes > Siluriformes)
Projected from a reference pathway through KEGG orthologs, so not all of it need apply to this organism.
Class: Metabolism > Amino acid metabolism

Histidine degradation, histidine => N-formiminoglutamate => glutamate (module M00045, complete in this genome)
(1) L-Histidine => Urocanate. L-Histidine <=> Urocanate + Ammonia (R01168, EC 4.3.1.3). Catalysed by histidine ammonia-lyase: hal (132856930), 132858785.
(2) Urocanate => 4-Imidazolone-5-propanoate. 4-Imidazolone-5-propanoate <=> Urocanate + H2O (R02914, EC 4.2.1.49). Catalysed by urocanate hydratase: uroc1 (132844221).
(3) 4-Imidazolone-5-propanoate => N-Formimino-L-glutamate. 4-Imidazolone-5-propanoate + H2O <=> N-Formimino-L-glutamate (R02288, EC 3.5.2.7). Catalysed by imidazolonepropionase: amdhd1 (132848525).
(4) N-Formimino-L-glutamate => N-Formyl-L-glutamate. Reaction R02286. No gene is listed for this step.
(5) N-Formyl-L-glutamate => L-Glutamate. Reaction R00525. No gene is listed for this step.
  Alternative to steps 4-5: N-Formimino-L-glutamate <=> L-Glutamate. 5-Formiminotetrahydrofolate + L-Glutamate <=> Tetrahydrofolate + N-Formimino-L-glutamate (R02287, EC 2.1.2.5). Catalysed by glutamate formiminotransferase / formiminotetrahydrofolate cyclodeaminase: ftcd (132838692).

Further reactions
  Imidazole-4-acetaldehyde => Imidazole-4-acetate. Imidazole-4-acetaldehyde + NAD+ + H2O <=> Imidazole-4-acetate + NADH + H+ (R04065, EC 1.2.1.3). Catalysed by aldehyde dehydrogenase (NAD+): 132855144, 132857677, aldh3a2a (132857680), aldh3a2b (132860301), aldh16a1 (132860807); aldehyde dehydrogenase family 9 member A1: aldh9a1b (132848237), aldh9a1a.1 (132853470); aldehyde dehydrogenase family 7 member A1: aldh7a1 (132863281).
  N-Formyl-L-aspartate => L-Aspartate. N-Formyl-L-aspartate + H2O <=> Formate + L-Aspartate (R00526, EC 3.5.1.15). Catalysed by aspartoacylase: aspa (132840990).
  Carnosine => L-Histidine. Carnosine + H2O <=> beta-Alanine + L-Histidine (R01166, EC 3.4.13.18). Catalysed by cytosolic nonspecific dipeptidase: cndp2 (132864094).
  L-Histidine => Histamine. L-Histidine <=> Histamine + CO2 (R01167, EC 4.1.1.22). Catalysed by histidine decarboxylase: hdc (132851522).
  Histamine => Imidazole-4-acetaldehyde. Histamine + Oxygen + H2O <=> Imidazole-4-acetaldehyde + Ammonia + Hydrogen peroxide (R02150, EC 1.4.3.22). Catalysed by diamine oxidase: aoc1 (132845586).
  Histamine => N-Methylhistamine. S-Adenosyl-L-methionine + Histamine <=> S-Adenosyl-L-homocysteine + N-Methylhistamine (R02155, EC 2.1.1.8). Catalysed by histamine N-methyltransferase: 132850446, hnmt (132850447), 132863300, 132863594, 132863595, 132863596, 132863767, 132863768.
  N-Methylhistamine => Methylimidazole acetaldehyde. N-Methylhistamine + H2O + Oxygen <=> Methylimidazole acetaldehyde + Ammonia + Hydrogen peroxide (R04674, EC 1.4.3.22, 1.4.3.4). Catalysed by monoamine oxidase: maoa (132850152), si:ch211-127i16.2 (132863410); diamine oxidase: aoc1.
  Methylimidazole acetaldehyde => Methylimidazoleacetic acid. Methylimidazole acetaldehyde + NAD+ + H2O <=> Methylimidazoleacetic acid + NADH + H+ (R04996, EC 1.2.1.5). Catalysed by aldehyde dehydrogenase (NAD(P)+): aldh3b1 (132860861).
  Carnosine => beta-Alanyl-N(pi)-methyl-L-histidine. S-Adenosyl-L-methionine + Carnosine <=> S-Adenosyl-L-homocysteine + beta-Alanyl-N(pi)-methyl-L-histidine (R02144, EC 2.1.1.22). Catalysed by carnosine N-methyltransferase: carnmt1 (132855045).

Modules complete in this genome
  Histidine degradation, histidine => N-formiminoglutamate => glutamate (M00045)
